L-arginine biosynthesis in Ruegeria halocynthiae

Class: Amino-acid biosynthesis. Proteins placed by automatic annotation (unreviewed entries).

Sub-pathway: N(2)-acetyl-L-ornithine from L-glutamate
Step 1 of 4: amino-acid N-acetyltransferase (EC 2.3.1.1); glutamate N-acetyltransferase (EC 2.3.1.35). Genes: argJ (SAMN05444358_10579, A0A1H3B733)
  L-glutamate + acetyl-CoA = N-acetyl-L-glutamate + CoA + H(+) [RHEA:24292]
  N(2)-acetyl-L-ornithine + L-glutamate = N-acetyl-L-glutamate + L-ornithine [RHEA:15349]
Step 2 of 4: acetylglutamate kinase (EC 2.7.2.8). Genes: argB (SAMN05444358_1011807, A0A1H2WIY3)
  N-acetyl-L-glutamate + ATP = N-acetyl-L-glutamyl 5-phosphate + ADP [RHEA:14629]
Step 3 of 4: N-acetyl-gamma-glutamyl-phosphate reductase (EC 1.2.1.38). Genes: argC (SAMN05444358_101865, A0A1H2TNL1)
  N-acetyl-L-glutamate 5-semialdehyde + phosphate + NADP(+) = N-acetyl-L-glutamyl 5-phosphate + NADPH + H(+) [RHEA:21588]
Step 4 of 4: acetylornithine transaminase (EC 2.6.1.11). Genes: argD (SAMN05444358_10172, A0A1H2R894)
  N(2)-acetyl-L-ornithine + 2-oxoglutarate = N-acetyl-L-glutamate 5-semialdehyde + L-glutamate [RHEA:18049]

Sub-pathway: carbamoyl phosphate from bicarbonate
Step 1 of 1: carbamoyl-phosphate synthase (glutamine-hydrolyzing) (EC 6.3.5.5). Genes: carA (SAMN05444358_1011114, A0A1H2UET3)
  hydrogencarbonate + L-glutamine + 2 ATP + H2O = carbamoyl phosphate + L-glutamate + 2 ADP + phosphate + 2 H(+) [RHEA:18633]
  L-glutamine + H2O = L-glutamate + NH4(+) [RHEA:15889]
Step 1 of 1: carbamoyl-phosphate synthase (glutamine-hydrolyzing) (EC 6.3.5.5); carbamoyl-phosphate synthase (ammonia) (EC 6.3.4.16). Genes: carB (SAMN05444358_1011528, A0A1H2VN03)
  hydrogencarbonate + L-glutamine + 2 ATP + H2O = carbamoyl phosphate + L-glutamate + 2 ADP + phosphate + 2 H(+) [RHEA:18633]
  hydrogencarbonate + NH4(+) + 2 ATP = carbamoyl phosphate + 2 ADP + phosphate + 2 H(+) [RHEA:18029]

Sub-pathway: L-arginine from L-ornithine and carbamoyl phosphate
Step 2 of 3: argininosuccinate synthase (EC 6.3.4.5). Genes: argG (SAMN05444358_105120, A0A1H3BAP0)
  L-citrulline + L-aspartate + ATP = 2-(N(omega)-L-arginino)succinate + AMP + diphosphate + H(+) [RHEA:10932]
Step 3 of 3: argininosuccinate lyase (EC 4.3.2.1). Genes: argH (SAMN05444358_103153, A0A1H2ZCF5)
  2-(N(omega)-L-arginino)succinate = fumarate + L-arginine [RHEA:24020]
